# Histidine metabolism - Marinobacter metalliresistant
KEGG pathway mmee00340
Organism: Marinobacter metalliresistant (Prokaryotes > Bacteria > other Gammaproteobacteria > Marinobacter)
Genes are placed on KEGG's reference pathway by orthology. The organism may not use every step.
Class: Metabolism > Amino acid metabolism

Histidine biosynthesis, PRPP => histidine (module M00026, complete in this genome):
1) 5-Phospho-alpha-D-ribose 1-diphosphate <=> 1-(5-Phospho-D-ribosyl)-ATP. 1-(5-Phospho-D-ribosyl)-ATP + Diphosphate <=> ATP + 5-Phospho-alpha-D-ribose 1-diphosphate (R01071, EC 2.4.2.17). Catalysed by ATP phosphoribosyltransferase: hisG (NLK58_06525); ATP phosphoribosyltransferase regulatory subunit: NLK58_06840.
2) 1-(5-Phospho-D-ribosyl)-ATP => Phosphoribosyl-AMP. 1-(5-Phospho-D-ribosyl)-ATP + H2O <=> Phosphoribosyl-AMP + Diphosphate (R04035, EC 3.6.1.31). Catalysed by phosphoribosyl-ATP pyrophosphohydrolase: NLK58_10605.
3) Phosphoribosyl-AMP => 5-(5-Phospho-D-ribosylaminoformimino)-1-(5-phosphoribosyl)-imidazole-4-carboxamide. Phosphoribosyl-AMP + H2O <=> 5-(5-Phospho-D-ribosylaminoformimino)-1-(5-phosphoribosyl)-imidazole-4-carboxamide (R04037, EC 3.5.4.19). Catalysed by phosphoribosyl-AMP cyclohydrolase: hisI (NLK58_10600).
4) 5-(5-Phospho-D-ribosylaminoformimino)-1-(5-phosphoribosyl)-imidazole-4-carboxamide <=> N-(5'-Phospho-D-1'-ribulosylformimino)-5-amino-1-(5''-phospho-D-ribosyl)-4-imidazolecarboxamide (R04640, EC 5.3.1.16). Catalysed by phosphoribosylformimino-5-aminoimidazole carboxamide ribotide isomerase: hisA (NLK58_09875).
5) N-(5'-Phospho-D-1'-ribulosylformimino)-5-amino-1-(5''-phospho-D-ribosyl)-4-imidazolecarboxamide => D-erythro-1-(Imidazol-4-yl)glycerol 3-phosphate. N-(5'-Phospho-D-1'-ribulosylformimino)-5-amino-1-(5''-phospho-D-ribosyl)-4-imidazolecarboxamide + L-Glutamine <=> D-erythro-1-(Imidazol-4-yl)glycerol 3-phosphate + 1-(5'-Phosphoribosyl)-5-amino-4-imidazolecarboxamide + L-Glutamate (R04558, EC 4.3.2.10). Catalysed by imidazole glycerol-phosphate synthase subunit HisF: hisF (NLK58_09870); imidazole glycerol-phosphate synthase subunit HisH: hisH (NLK58_09880).
6) D-erythro-1-(Imidazol-4-yl)glycerol 3-phosphate => 3-(Imidazol-4-yl)-2-oxopropyl phosphate. D-erythro-1-(Imidazol-4-yl)glycerol 3-phosphate <=> 3-(Imidazol-4-yl)-2-oxopropyl phosphate + H2O (R03457, EC 4.2.1.19). Catalysed by imidazoleglycerol-phosphate dehydratase: hisB (NLK58_09885).
7) 3-(Imidazol-4-yl)-2-oxopropyl phosphate <=> L-Histidinol phosphate. L-Histidinol phosphate + 2-Oxoglutarate <=> 3-(Imidazol-4-yl)-2-oxopropyl phosphate + L-Glutamate (R03243, EC 2.6.1.9). Catalysed by histidinol-phosphate aminotransferase: hisC (NLK58_00800), hisC (NLK58_06515).
8) L-Histidinol phosphate => L-Histidinol. Reaction R03013. No gene is listed for this step.
9) L-Histidinol => L-Histidinal. L-Histidinol + NAD+ <=> L-Histidinal + NADH + H+ (R03012, EC 1.1.1.23). Catalysed by histidinol dehydrogenase: hisD (NLK58_06520).
10) L-Histidinal => L-Histidine. L-Histidinal + H2O + NAD+ <=> L-Histidine + NADH + H+ (R01163, EC 1.1.1.23). Catalysed by histidinol dehydrogenase: hisD.

Further reactions:
Imidazole-4-acetaldehyde => Imidazole-4-acetate. Imidazole-4-acetaldehyde + NAD+ + H2O <=> Imidazole-4-acetate + NADH + H+ (R04065, EC 1.2.1.3). Catalysed by aldehyde dehydrogenase (NAD+): NLK58_14480.

Modules complete in this genome:
Histidine biosynthesis, PRPP => histidine (M00026)
